Organism: Streptomyces albireticuli. Proteins placed by automatic annotation (unreviewed entries).

Sub-pathway: (R)-pantoate from 3-methyl-2-oxobutanoate
Step 1 of 2: 3-methyl-2-oxobutanoate hydroxymethyltransferase (EC 2.1.2.11). Genes: panB (CK936_00645, A0A2A2DH08)
  (6R)-5,10-methylene-5,6,7,8-tetrahydrofolate + 3-methyl-2-oxobutanoate + H2O = 2-dehydropantoate + (6S)-5,6,7,8-tetrahydrofolate [RHEA:11824]

Sub-pathway: beta-alanine from L-aspartate
Step 1 of 1: aspartate 1-decarboxylase (EC 4.1.1.11). Genes: panD (CK936_10920, A0A2A2DBS2), panD (CK936_00280, A0A2A2DH54)
  L-aspartate + H(+) = beta-alanine + CO2 [RHEA:19497]

Sub-pathway: (R)-pantothenate from (R)-pantoate and beta-alanine
Step 1 of 1: pantoate--beta-alanine ligase (AMP-forming) (EC 6.3.2.1). Genes: panC (CK936_06250, A0A2A2DE82)
  (R)-pantoate + beta-alanine + ATP = (R)-pantothenate + AMP + diphosphate + H(+) [RHEA:10912]

Pathway: (R)-pantothenate biosynthesis (cofactor biosynthesis) in Streptomyces albireticuli.
